Anaplerotic Reactions in Porphyromonas circumdentaria ATCC 51356
Subsystem of EMBL GEMs Porphyromonas circumdentaria ATCC 51356, a genome-scale metabolic model of Porphyromonas circumdentaria ATCC 51356. It holds 4 reactions and 4 genes.
The model file names no subsystems; reactions are grouped by the subsystem or pathway that their identifiers have in BiGG, VMH, KEGG or MetaCyc, so a group may be only a fragment of its pathway.

1. Malic enzyme (NADP) (ME2), EC 1.1.1.40
   L-Malate + NADP+ => CO2 + NADPH + Pyruvate  (cytosol)
   Genes: WP_078736809.1

2. Inorganic diphosphatase (PPA), EC 3.6.1.1
   H2O + Diphosphate => H+ + 2 Phosphate  (cytosol)
   Genes: WP_078736984.1 or WP_078737223.1

3. Inorganic triphosphatase (PPA2), EC 3.6.1.25
   H2O + Inorganic triphosphate => H+ + Phosphate + Diphosphate  (cytosol)
   Genes: WP_078737223.1

4. Phosphoenolpyruvate carboxykinase (PPCK), EC 4.1.1.49
   ATP + Oxaloacetate => ADP + CO2 + Phosphoenolpyruvate  (cytosol)
   Genes: WP_078737404.1

Genes: WP_078736809.1, WP_078736984.1, WP_078737223.1, WP_078737404.1